Organism: Zostera marina
Source: MapMan bin assignment (PLAZA 5.0)

Genes assigned to this bin (2):
- Zosma01g11670
- Zosma05g25220

MapMan bin: Solute transport > carrier-mediated transport > MFS superfamily > SP family > hexose transporter (SGB/GlcT)
Identifier: 24.2.2.1.1
Parent bin: Solute transport > carrier-mediated transport > MFS superfamily > SP family
